L-tyrosine biosynthesis in Vagococcus entomophilus

Class: Amino-acid biosynthesis. Proteins placed by automatic annotation (unreviewed entries).

Sub-pathway: (4-hydroxyphenyl)pyruvate from prephenate (NAD(+) route)
Step 1 of 1: prephenate dehydrogenase (EC 1.3.1.12). Genes: CBF30_02830 (A0A430AJA5)
  prephenate + NAD(+) = 3-(4-hydroxyphenyl)pyruvate + CO2 + NADH [RHEA:13869]
